# Streptomycin biosynthesis - Agrilutibacter solisilvae
KEGG pathway lsf00521
Organism: Agrilutibacter solisilvae (Prokaryotes > Bacteria > other Gammaproteobacteria > Agrilutibacter)
Projected from a reference pathway through KEGG orthologs, so not all of it need apply to this organism.
Only part of this genome's gene assignments is listed here.
Class: Metabolism > Biosynthesis of other secondary metabolites

[dTDP-L-Rha biosynthesis, Glc-1P => dTDP-L-Rha (module M00793, complete in this genome)]
1. D-Glucose 1-phosphate => dTDP-glucose. dTTP + D-Glucose 1-phosphate <=> Diphosphate + dTDP-glucose (R02328, EC 2.7.7.24). Catalysed by glucose-1-phosphate thymidylyltransferase: rfbA (I8J32_017095).
2. dTDP-glucose => dTDP-4-oxo-6-deoxy-D-glucose. dTDP-glucose <=> dTDP-4-oxo-6-deoxy-D-glucose + H2O (R06513, EC 4.2.1.46). Catalysed by dTDP-glucose 4,6-dehydratase: rfbB (I8J32_017100).
3. dTDP-4-oxo-6-deoxy-D-glucose <=> dTDP-4-dehydro-beta-L-rhamnose (R06514, EC 5.1.3.13). Catalysed by dTDP-4-dehydrorhamnose 3,5-epimerase: rfbC (I8J32_017090).
4. dTDP-4-dehydro-beta-L-rhamnose => dTDP-L-rhamnose. dTDP-L-rhamnose + NADP+ <=> dTDP-4-dehydro-beta-L-rhamnose + NADPH + H+ (R02777, EC 1.1.1.133). Catalysed by dTDP-4-dehydrorhamnose reductase: rfbD (I8J32_017085).

[Further reactions]
* D-Glucose 1-phosphate <=> D-Glucose 6-phosphate (R08639, EC 5.4.2.2). Catalysed by phosphomannomutase / phosphoglucomutase: I8J32_003690.
* D-Glucose => D-Glucose 6-phosphate. ATP + D-Glucose <=> ADP + D-Glucose 6-phosphate (R00299, EC 2.7.1.2). Catalysed by glucokinase: glk (I8J32_005545).

[Modules complete in this genome]
* dTDP-L-Rha biosynthesis, Glc-1P => dTDP-L-Rha (M00793)
